S-adenosyl-L-methionine biosynthesis in Caulobacter zeae

Class: Amino-acid biosynthesis. Proteins placed by automatic annotation (unreviewed entries).

Other members. Genes: SGCZBJ_24250 (A0A2N5CY91)
